Predicted complex C10orf71-DYRK1A
Organism: Homo sapiens
Complex Portal accession: CPX-18437

Components:
DYRK1A (Dual specificity tyrosine-phosphorylation-regulated kinase 1A, UniProt Q13627)
C10orf71 (Cardiac-enriched FHL2-interacting protein, UniProt Q711Q0)

hu.MAP: huMAP3_03571.1
Evidence: machine learning method evidence used in automatic assertion (ECO:0008004)